A KEGG organism pathway
Organism: Methylomonas denitrificans (Prokaryotes > Bacteria > other Gammaproteobacteria > Methylomonas)
The steps and any description are KEGG's general ones. This genome's genes are matched to them by orthology.

[Reaction sequence 1]
1. L-Aspartate => Iminoaspartate. L-Aspartate + Oxygen <=> Iminoaspartate + Hydrogen peroxide (R00481, EC 1.4.3.16). Catalysed by L-aspartate oxidase: JT25_019485.
2. Iminoaspartate => Quinolinate. Quinolinate + 2 H2O + Orthophosphate <=> Iminoaspartate + Glycerone phosphate (R04292, EC 2.5.1.72). Catalysed by quinolinate synthase: JT25_004195.
3. Quinolinate => Nicotinate D-ribonucleotide. Nicotinate D-ribonucleotide + Diphosphate + CO2 <=> Quinolinate + 5-Phospho-alpha-D-ribose 1-diphosphate (R03348, EC 2.4.2.19). Catalysed by nicotinate-nucleotide pyrophosphorylase (carboxylating): JT25_008615.
4. Nicotinate D-ribonucleotide <=> Deamino-NAD+. ATP + Nicotinate D-ribonucleotide <=> Diphosphate + Deamino-NAD+ (R03005, EC 2.7.7.1, 2.7.7.18). Catalysed by nicotinate-nucleotide adenylyltransferase: JT25_015760; bifunctional NMN adenylyltransferase/nudix hydrolase: JT25_011535.
5. Deamino-NAD+ => NAD+. ATP + Deamino-NAD+ + L-Glutamine + H2O <=> AMP + Diphosphate + NAD+ + L-Glutamate (R00257, EC 6.3.5.1). Catalysed by NAD+ synthase (glutamine-hydrolysing): JT25_011530, JT25_014535.

[Further reactions]
  Succinate semialdehyde => Succinate. Succinate semialdehyde + NAD+ + H2O <=> Succinate + NADH + H+ (R00713, EC 1.2.1.16). Catalysed by succinate-semialdehyde dehydrogenase / glutarate-semialdehyde dehydrogenase: JT25_004495.
  Succinate semialdehyde => Succinate. Succinate semialdehyde + NADP+ + H2O <=> Succinate + NADPH + H+ (R00714, EC 1.2.1.16, 1.2.1.79). Catalysed by succinate-semialdehyde dehydrogenase / glutarate-semialdehyde dehydrogenase: JT25_004495.
  Nicotinate D-ribonucleotide <=> Nicotinate. Nicotinate D-ribonucleotide + Diphosphate + ADP + Orthophosphate <=> Nicotinate + 5-Phospho-alpha-D-ribose 1-diphosphate + ATP + H2O + H+ (R01724, EC 6.3.4.21). Catalysed by nicotinate phosphoribosyltransferase: JT25_011525.
  Nicotinate D-ribonucleotide => Nicotinate D-ribonucleoside. Nicotinate D-ribonucleotide + H2O <=> Nicotinate D-ribonucleoside + Orthophosphate (R03346, EC 3.1.3.5). Catalysed by 5'-nucleotidase: JT25_003580, JT25_016015; 5'/3'-nucleotidase: JT25_014865.
  Deamino-NAD+ => Nicotinate D-ribonucleotide. Deamino-NAD+ + H2O <=> AMP + Nicotinate D-ribonucleotide (R03004, EC 3.6.1.9). Catalysed by nucleoside triphosphate diphosphatase: mazG (JT25_006700).
  NAD+ => Nicotinamide D-ribonucleotide. NAD+ + H2O <=> AMP + Nicotinamide D-ribonucleotide (R00103, EC 3.6.1.9). Catalysed by nucleoside triphosphate diphosphatase: mazG.
  Nicotinamide D-ribonucleotide <=> NAD+. ATP + Nicotinamide D-ribonucleotide <=> Diphosphate + NAD+ (R00137, EC 2.7.7.1, 2.7.7.18). Catalysed by nicotinate-nucleotide adenylyltransferase: JT25_015760; bifunctional NMN adenylyltransferase/nudix hydrolase: JT25_011535.
  NAD+ => NADP+. ATP + NAD+ <=> ADP + NADP+ (R00104, EC 2.7.1.23). Catalysed by NAD+ kinase: JT25_001295.
  NAD+ => Nicotinamide. NAD+ + Histone N6-acetyl-L-lysine + H2O <=> Nicotinamide + Histone-L-lysine + O-Acetyl-ADP-ribose + H+ (R10633, EC 2.3.1.286). Catalysed by NAD-dependent protein deacetylase/lipoamidase: JT25_005650.
  NAD+ => Nicotinamide. NAD+ + Protein N6-acetyl-L-lysine + H2O <=> Nicotinamide + Protein lysine + O-Acetyl-ADP-ribose + H+ (R10634, EC 2.3.1.286). Catalysed by NAD-dependent protein deacetylase/lipoamidase: JT25_005650.
  NAD+ <=> NADP+. NADPH + NAD+ + H+ <=> NADP+ + NADH + H+ (R13176, EC 7.1.1.1). Catalysed by proton-translocating NAD(P)+ transhydrogenase subunit alpha: pntA (JT25_019550); proton-translocating NAD(P)+ transhydrogenase subunit beta: pntB (JT25_019545).
  Nicotinamide D-ribonucleotide => Nicotinate D-ribonucleotide. Nicotinamide D-ribonucleotide + H2O <=> Nicotinate D-ribonucleotide + Ammonia (R02322, EC 3.5.1.42). Catalysed by nicotinamide-nucleotide amidase: JT25_013335.
  Nicotinamide D-ribonucleotide => Nicotinamide-beta-riboside. Nicotinamide D-ribonucleotide + H2O <=> Nicotinamide-beta-riboside + Orthophosphate (R02323, EC 3.1.3.5). Catalysed by 5'-nucleotidase: JT25_003580, JT25_016015; 5'/3'-nucleotidase: JT25_014865.

The pathway described above: Nicotinate and nicotinamide metabolism - Methylomonas denitrificans
KEGG pathway mdn00760
Class: Metabolism > Metabolism of cofactors and vitamins

[Modules complete in this genome]
  NAD biosynthesis, aspartate => quinolinate => NAD (M00115)
